Pathway: Carbon fixation in photosynthetic organisms - Hirschia baltica
KEGG pathway hba00710
Organism: Hirschia baltica (Prokaryotes > Bacteria > Alphaproteobacteria > Hirschia)
The steps and any description are KEGG's general ones. This genome's genes are matched to them by orthology.
Class: Metabolism > Energy metabolism

[CAM (Crassulacean acid metabolism), dark (module M00168, complete in this genome)]
1) Phosphoenolpyruvate + CO2 => Oxaloacetate. Orthophosphate + Oxaloacetate <=> H2O + Phosphoenolpyruvate + CO2 (R00345, EC 4.1.1.31). Catalysed by phosphoenolpyruvate carboxylase: Hbal_1952.
2) Oxaloacetate => (S)-Malate. (S)-Malate + NAD+ <=> Oxaloacetate + NADH + H+ (R00342, EC 1.1.1.37). Catalysed by malate dehydrogenase: Hbal_2253.

[CAM (Crassulacean acid metabolism), light (module M00169, complete in this genome)]
1) (S)-Malate <=> Pyruvate + CO2. (S)-Malate + NADP+ <=> Pyruvate + CO2 + NADPH + H+ (R00216, EC 1.1.1.40). Catalysed by malate dehydrogenase (oxaloacetate-decarboxylating)(NADP+): Hbal_3099.
2) Pyruvate => Phosphoenolpyruvate. ATP + Pyruvate + Orthophosphate <=> AMP + Phosphoenolpyruvate + Diphosphate (R00206, EC 2.7.9.1). Catalysed by pyruvate, orthophosphate dikinase: Hbal_1127.

[Reductive pentose phosphate cycle (Calvin cycle) (module M00165, partly present)]
1) CO2 + D-Ribulose 1,5-bisphosphate => 3-Phospho-D-glycerate. Reaction R00024. No gene is listed for this step.
2) 3-Phospho-D-glycerate => 3-Phospho-D-glyceroyl phosphate. ATP + 3-Phospho-D-glycerate <=> ADP + 3-Phospho-D-glyceroyl phosphate (R01512, EC 2.7.2.3). Catalysed by phosphoglycerate kinase: Hbal_2979.
3) 3-Phospho-D-glyceroyl phosphate => D-Glyceraldehyde 3-phosphate. D-Glyceraldehyde 3-phosphate + Orthophosphate + NAD+ <=> 3-Phospho-D-glyceroyl phosphate + NADH + H+ (R01061, EC 1.2.1.12). Catalysed by glyceraldehyde 3-phosphate dehydrogenase (phosphorylating): Hbal_2981.
4) D-Glyceraldehyde 3-phosphate <=> Glycerone phosphate (R01015, EC 5.3.1.1). Catalysed by triosephosphate isomerase (TIM): Hbal_1694.
5) D-Glyceraldehyde 3-phosphate + Glycerone phosphate => D-Fructose 1,6-bisphosphate. D-Fructose 1,6-bisphosphate <=> Glycerone phosphate + D-Glyceraldehyde 3-phosphate (R01068, EC 4.1.2.13). Catalysed by fructose-bisphosphate aldolase, class I: Hbal_2978.
6) D-Fructose 1,6-bisphosphate => D-Fructose 6-phosphate. D-Fructose 1,6-bisphosphate + H2O <=> D-Fructose 6-phosphate + Orthophosphate (R00762, EC 3.1.3.11). Catalysed by fructose-1,6-bisphosphatase II / sedoheptulose-1,7-bisphosphatase: Hbal_1863.
7) D-Fructose 6-phosphate + D-Glyceraldehyde 3-phosphate <=> D-Erythrose 4-phosphate + D-Xylulose 5-phosphate (R01067, EC 2.2.1.1). Catalysed by transketolase: Hbal_2828, Hbal_2982.
8) D-Erythrose 4-phosphate + Glycerone phosphate => Sedoheptulose 1,7-bisphosphate. Sedoheptulose 1,7-bisphosphate <=> Glycerone phosphate + D-Erythrose 4-phosphate (R01829, EC 4.1.2.13). Catalysed by fructose-bisphosphate aldolase, class I: Hbal_2978.
9) From the product of step 7: D-Erythrose 4-phosphate + D-Fructose 6-phosphate => Sedoheptulose 7-phosphate + D-Glyceraldehyde 3-phosphate. Sedoheptulose 7-phosphate + D-Glyceraldehyde 3-phosphate <=> D-Erythrose 4-phosphate + D-Fructose 6-phosphate (R08575, EC 2.2.1.2). Catalysed by transaldolase: Hbal_2826.
10) From the product of step 8: Sedoheptulose 1,7-bisphosphate => Sedoheptulose 7-phosphate. Sedoheptulose 1,7-bisphosphate + H2O <=> Sedoheptulose 7-phosphate + Orthophosphate (R01845, EC 3.1.3.11, 3.1.3.37). Catalysed by fructose-1,6-bisphosphatase II / sedoheptulose-1,7-bisphosphatase: Hbal_1863.
11) Sedoheptulose 7-phosphate + D-Glyceraldehyde 3-phosphate <=> D-Ribose 5-phosphate + D-Xylulose 5-phosphate (R01641, EC 2.2.1.1). Catalysed by transketolase: Hbal_2828, Hbal_2982.
12) D-Ribose 5-phosphate <=> D-Ribulose 5-phosphate (R01056, EC 5.3.1.6). Catalysed by ribose 5-phosphate isomerase A: Hbal_1851.
13) From the product of step 11: D-Xylulose 5-phosphate => D-Ribulose 5-phosphate. D-Ribulose 5-phosphate <=> D-Xylulose 5-phosphate (R01529, EC 5.1.3.1). Catalysed by ribulose-phosphate 3-epimerase: Hbal_3010.
14) D-Ribulose 5-phosphate => D-Ribulose 1,5-bisphosphate. Reaction R01523. No gene is listed for this step.

[Modules complete in this genome]
* CAM (Crassulacean acid metabolism), dark (M00168)
* CAM (Crassulacean acid metabolism), light (M00169)
